Organism: Schrenkiella parvula
Source: MapMan bin assignment (PLAZA 5.0)

Thioredoxin reductase activities (7):
Sp2g17120, Sp2g23720, Sp3g30750, Sp4g23920, Sp6g34530, Sp7g01920, Sp7g33230

Peroxiredoxin activities (8):
Sp1g35100, Sp3g05000, Sp3g09860, Sp5g09360, Sp5g18690, Sp5g21040, Sp5g21050, Sp6g36560

Thioredoxin activities (30):
Sp1g07230 Sp1g10150 Sp1g17570 Sp1g26880 Sp1g32430 Sp1g33900 Sp1g37160 Sp2g04400 Sp2g04810 Sp2g07740 Sp2g24640 Sp3g01760 Sp3g05700 Sp3g07140 Sp3g16000 Sp4g15580 Sp4g17290 Sp4g23110 Sp5g06050 Sp5g11180 Sp5g24990 Sp5g31200 Sp5g31910 Sp6g27770 Sp6g36180
Sp6g38490 Sp7g02130 Sp7g24180 Sp7g27460 Sp7g29110

Methionine sulfoxide reductase activities (8):
Sp3g31460, Sp7g23130, Sp6g35400, Sp7g20000, Sp6g04140, Sp2g24850, Sp6g35410, Sp1g40200

MapMan bin: Redox homeostasis > thiol-based redox regulation
Identifier: 10.4
Parent bin: Redox homeostasis
Child terms with annotated genes: Redox homeostasis > thiol-based redox regulation > thioredoxin reductase activities (7); Redox homeostasis > thiol-based redox regulation > peroxiredoxin activities (8); Redox homeostasis > thiol-based redox regulation > thioredoxin activities (30); Redox homeostasis > thiol-based redox regulation > methionine sulfoxide reductase activities (8)
